AMP biosynthesis via salvage pathway in Mannheimia varigena USDA-ARS-USMARC-1296

Class: Purine metabolism. Proteins placed by automatic annotation (unreviewed entries).

Sub-pathway: AMP from ADP
Step 1 of 1: adenylate kinase (EC 2.7.4.3). Genes: adk (X808_4950, W0QCR7)
  AMP + ATP = 2 ADP [RHEA:12973]

Sub-pathway: AMP from adenine
Step 1 of 1: adenine phosphoribosyltransferase (EC 2.4.2.7). Genes: apt (X808_7170, W0QBN8)
  AMP + diphosphate = 5-phospho-alpha-D-ribose 1-diphosphate + adenine [RHEA:16609]
